Organism: Agromyces intestinalis. Proteins placed by automatic annotation (unreviewed entries).

Sub-pathway: D-xylulose 5-phosphate from L-arabinose (bacterial route)
Step 1 of 3: L-arabinose isomerase (EC 5.3.1.4). Genes: araA (FLP10_05515, A0A5C1YD10)
  beta-L-arabinopyranose = L-ribulose [RHEA:14821]

Pathway: L-arabinose degradation via L-ribulose (carbohydrate degradation) in Agromyces intestinalis.
